UMP biosynthesis via de novo pathway in Danionella cerebrum

Class: Pyrimidine metabolism. Proteins placed by automatic annotation (unreviewed entries).

Sub-pathway: (S)-dihydroorotate from bicarbonate
Step 2 of 3: aspartate carbamoyltransferase (EC 2.1.3.2); carbamoyl-phosphate synthase (glutamine-hydrolyzing) (EC 6.3.5.5); dihydroorotase (EC 3.5.2.3); carbamoyl-phosphate synthase (ammonia) (EC 6.3.4.16); glutaminase (EC 3.5.1.2). Genes: DNTS_000646 (A0A553QAK2)
  carbamoyl phosphate + L-aspartate = N-carbamoyl-L-aspartate + phosphate + H(+) [RHEA:20013]
  hydrogencarbonate + L-glutamine + 2 ATP + H2O = carbamoyl phosphate + L-glutamate + 2 ADP + phosphate + 2 H(+) [RHEA:18633]
  (S)-dihydroorotate + H2O = N-carbamoyl-L-aspartate + H(+) [RHEA:24296]
  hydrogencarbonate + NH4(+) + 2 ATP = carbamoyl phosphate + 2 ADP + phosphate + 2 H(+) [RHEA:18029]
  L-glutamine + H2O = L-glutamate + NH4(+) [RHEA:15889]

Sub-pathway: orotate from (S)-dihydroorotate (quinone route)
Step 1 of 1: dihydroorotate dehydrogenase (quinone) (EC 1.3.5.2). Genes: DNTS_033199 (A0A553RK02)
  (S)-dihydroorotate + a quinone = orotate + a quinol [RHEA:30187]

Not placed at a step:
Other members. Genes: DNTS_007794 (A0A553RFF4)
